Organism: Homo sapiens
Category: Metabolite Pathway / Metabolic

Description:
8-Methylpentacosanoylcarnitine is an acylcarnitine. The general role of acylcarnitines is to transport acyl-groups, organic acids and fatty acids, from the cytoplasm into the mitochondria so that they can be broken down to produce energy. As part of this process, 8-methylpentacosanoic acid is first transported into the cell via the long-chain fatty acid transport protein 1 (FATP1). Once inside the cell it undergoes a reaction to form an acyl-CoA derivative called 8-methylpentacosanoyl-CoA. This reaction is facilitated by the long-chain fatty-acid CoA ligase 1 protein, which adds a CoA moiety to appropriate acyl groups. Many acyl-CoA groups will then further react with other zwitterionic compounds such as carnitine (to form acylcarnitines) and amino acids (to form acyl amides). The carnitine needed to form acylcarnitines inside the cell is transported into the cell by the organic cation/carnitine transporter 2. In forming an acylcarnitine derivative, 8-methylpentacosanoyl-CoA reacts with L-carnitine to form 8-methylpentacosanoylcarnitine. This reaction is catalyzed by carnitine O-palmitoyltransferase. This enzyme resides in the mitochondrial outer membrane. While this reaction takes place, the 8-methylpentacosanoylcarnitine is moved into the mitochondrial intermembrane space. Following the reaction, the newly synthesized acylcarnitine is transported into the mitochondrial matrix by a mitochondrial carnitine/acylcarnitine carrier protein found in the mitochondrial inner membrane. Once in the matrix, 8-methylpentacosanoylcarnitine can react with the carnitine O-palmitoyltransferase 2 enzyme found in the mitochondrial inner membrane to once again form 8-methylpentacosanoyl-CoA and L-carnitine. 8-Methylpentacosanoyl-CoA then enters into the mitochondrial beta-oxidation pathway to form aceytl-CoA. Acetyl-CoA can go on to enter the TCA cycle, or it can react with L-carnitine to form L-acetylcarnitine in a reaction catalyzed by Carnitine O-acetyltransferase. This reaction can occur in both directions, and L-acetylcarnitine and CoA can react to form acetyl-CoA and L-carnitine in certain circumstances. Finally, acetyl-CoA in the cytosol can be catalyzed by acetyl-CoA carboxylase 1 to form malonyl-CoA, which inhibits the action of carnitine O-palmitoyltransferase 1, thereby preventing 8-methylpentacosanoylcarnitine from forming and thereby preventing it from being transported into the mitochondria.

Proteins:
Carnitine O-palmitoyltransferase 1, liver isoform (CPT1A, P50416); Long-chain fatty acid transport protein 1 (SLC27A1, Q6PCB7); Mitochondrial carnitine/acylcarnitine carrier protein (SLC25A20, O43772); Long-chain-fatty-acid--CoA ligase 1 (ACSL1, P33121); Acetyl-CoA carboxylase 1 (ACACA, Q13085); Malonyl-CoA decarboxylase, mitochondrial (MLYCD, O95822); Carnitine O-palmitoyltransferase 2, mitochondrial (CPT2, P23786); Carnitine O-acetyltransferase (CRAT, P43155); Transporter

Genes in the diagram:
SLC22A5

Compounds and other labels in the diagram:
Acetyl-CoA; Adenosine monophosphate; Adenosine triphosphate; Biotin; Carbon dioxide; Coenzyme A; Fatty Acids; L-Acetylcarnitine; L-Carnitine; Magnesium; Malonyl-CoA; Manganese; Pyrophosphate

Reactions among these elements:
1. Malonyl-CoA => Acetyl-CoA + Carbon dioxide; catalyst: Malonyl-CoA decarboxylase, mitochondrial (MLYCD)
2. Acetyl-CoA + L-Carnitine <=> L-Acetylcarnitine + Coenzyme A; catalyst: Carnitine O-acetyltransferase (CRAT)
3. L-Acetylcarnitine + L-Carnitine => Acetyl-CoA + Coenzyme A; catalyst: Carnitine O-acetyltransferase (CRAT)
4. Acetyl-CoA => Malonyl-CoA; catalyst: Acetyl-CoA carboxylase 1 (ACACA)

References:
PMID 1607358, PMID 8584017, PMID 14702039, PMID 12189492, PMID 7892212

Pathway: Acylcarnitine 8-Methylpentacosanoylcarnitine (SMP0123807, PW125263)